Organism: Nocardioides guangzhouensis. Proteins placed by automatic annotation (unreviewed entries).

Sub-pathway: XMP from IMP
Step 1 of 1: IMP dehydrogenase (EC 1.1.1.205). Genes: guaB (EKO23_21740, A0A4Q4Z402)
  IMP + NAD(+) + H2O = XMP + NADH + H(+) [RHEA:11708]

Pathway: XMP biosynthesis via de novo pathway (purine metabolism) in Nocardioides guangzhouensis.
